MapMan bin: Photosynthesis > photophosphorylation > chlororespiration > NADH dehydrogenase-like (NDH) complex > subcomplex B > component PnsB2/NDF2
Species: Daucus carota
Database: MapMan bin assignment (PLAZA 5.0)
Identifier: 1.1.8.1.3.2
Parent bin: Photosynthesis > photophosphorylation > chlororespiration > NADH dehydrogenase-like (NDH) complex > subcomplex B

Genes assigned to this bin (1):
- DCAR_013690
